Organism: Crystallibacter crystallopoietes. Proteins placed by automatic annotation (unreviewed entries).

Member: coproporphyrin ferrochelatase (EC 4.99.1.9). Genes: cpfC (SAMN04489742_3396, A0A1H1FE49)
  Fe-coproporphyrin III + 2 H(+) = coproporphyrin III + Fe(2+) [RHEA:49572]

Pathway: protoheme biosynthesis (porphyrin-containing compound metabolism) in Crystallibacter crystallopoietes.
